Organism: Oryza sativa Japonica Group
Source: MapMan bin assignment (MapMan store resource 541)

Genes assigned to this bin (7):
LOC4351850, LOC4337358, LOC4345177, LOC4344470, LOC4344534, LOC4331502, LOC_Os11g20790

MapMan bin: Nucleotide metabolism > purines > phosphotransfers > adenylate kinase
Identifier: 6.1.4.1
Parent bin: Nucleotide metabolism > purines > phosphotransfers
